Tryptophan metabolism in Salmonella enterica subsp enterica serovar Agona str 01 O 05
Subsystem of AGORA2 Salmonella enterica subsp enterica serovar Agona str 01 O 05, a genome-scale metabolic model of Salmonella enterica subsp enterica serovar Agona str 01 O 05, version 2.01. It holds 16 reactions and 22 genes.

1. 5-Hydroxy-L-Tryptophan Decarboxy-Lyase, EC 4.1.1.28
   5-hydroxy-L-tryptophan + H+ => CO2 + Serotonin  (cytosol)
   Genes: SA01_RS21570 or WP_001005548.1
   MetaNetX MNXR95078

2. 5-Hydroxykynurenamine Decarboxy-Lyase, EC 4.1.1.28
   5-hydroxykynurenine + H+ => 5-Hydroxykynurenamine + CO2  (cytosol)
   Genes: SA01_RS21570 or WP_001005548.1
   MetaNetX MNXR279

3. Acetyl Coenzyme A C-Acetyltransferase, EC 2.3.1.9
   2 Acetyl-CoA <=> Acetoacetyl-CoA + CoA  (cytosol)
   Genes: (SA01_RS12695 or WP_000438781.1 or WP_001248128.1 or SA01_RS24575) or (SA01_RS12695 or WP_000665980.1 or SA01_RS24575 or SA01_RS08015)
   Rhea 21039; KEGG R00238; MetaNetX MNXR95194

4. anthranilate synthase, EC 4.1.3.27
   chorismate + L-glutamine => anthranilate + L-glutamate + H+ + Pyruvate  (cytosol)
   Genes: (SA01_RS17205 and SA01_RS17210) or SA01_RS16855
   MetaNetX MNXR32743

5. anthranilate phosphoribosyltransferase, EC 2.4.2.18
   anthranilate + 5-Phospho-alpha-D-ribose 1-diphosphate => Diphosphate + N-(5-Phospho-D-ribosyl)anthranilate  (cytosol)
   Genes: SA01_RS17205
   MetaNetX MNXR68365

6. phosphoribosylanthranilate isomerase, EC 5.3.1.24
   N-(5-Phospho-D-ribosyl)anthranilate <=> 1-(2-Carboxyphenylamino)-1-deoxy-D-ribulose 5-phosphate  (cytosol)
   Genes: SA01_RS17200
   MetaNetX MNXR4422

7. indole-3-glycerol-phosphate synthase, EC 4.1.1.48
   1-(2-Carboxyphenylamino)-1-deoxy-D-ribulose 5-phosphate + H+ => C-(3-Indolyl)-glycerol 3-phosphate + CO2 + H2O  (cytosol)
   Genes: SA01_RS17200
   MetaNetX MNXR3091

8. tryptophan synthase (indoleglycerol phosphate), EC 4.2.1.20
   C-(3-Indolyl)-glycerol 3-phosphate + L-serine => Glyceraldehyde 3-phosphate + H2O + L-tryptophan  (cytosol)
   Genes: (SA01_RS17190 and SA01_RS17195) or SA01_RS16835
   MetaNetX MNXR7565

9. (1S,2R)-1-C-(indol-3-yl)glycerol 3-phosphate, EC 4.2.1.20
   C-(3-Indolyl)-glycerol 3-phosphate <=> Glyceraldehyde 3-phosphate + Indole  (cytosol)
   Genes: (SA01_RS17190 and SA01_RS17195) or SA01_RS16835
   MetaNetX MNXR9546

10. tryptophan synthase (indole), EC 4.2.1.122, 4.2.1.20
   Indole + L-serine => H2O + L-tryptophan  (cytosol)
   Genes: (SA01_RS17190 and SA01_RS17195) or SA01_RS16835

11. L-Tryptophan Decarboxy-Lyase, EC 4.1.1.28
   H+ + L-tryptophan => CO2 + Tryptamine  (cytosol)
   Genes: WP_001005548.1 or SA01_RS21570
   Rhea 30342; KEGG R00685; MetaNetX MNXR101250

12. anthranilate synthase 2, EC 4.1.3.27
   chorismate + Ammonium => anthranilate + H2O + H+ + Pyruvate  (cytosol)
   Genes: (SA01_RS17210 and SA01_RS17205) or SA01_RS16855
   MetaNetX MNXR81688

13. 5-(2-Formylethyl)-4,6-dihydroxypicolinate: NADP+ Oxidoreductase
   5-(beta-Formylethyl)-4,6-dihydroxypicolinate + H2O + NADP+ <=> 5-(beta-Carboxyethyl)-4,6-dihydroxypicolinate + 2 H+ + NADPH  (cytosol)
   Genes: WP_000799940.1 or WP_001289141.1 or SA01_RS10330

14. 5-(2-Formylethyl)-4,6-dihydroxypicolinate: NAD+ Oxidoreductase
   5-(beta-Formylethyl)-4,6-dihydroxypicolinate + H2O + NAD+ <=> 5-(beta-Carboxyethyl)-4,6-dihydroxypicolinate + 2 H+ + NADH  (cytosol)
   Genes: SA01_RS10330 or WP_001289141.1 or WP_000799940.1

15. Catalase, EC 1.11.1.6
   2 3-hydroxyanthranilate + 4 O2 => Cinnavalininate + 2 Hydrogen peroxide + 4 H+ + 2 superoxide  (cytosol)
   Genes: SA01_RS21540 or WP_000019105.1 or SA01_RS19375
   KEGG R02670

16. Picolinic Acid Decarboxylase, EC 4.1.1.45
   cis,cis-2-amino-3-(3-oxoprop-1-enyl)but-2-enedioate + H+ => 2-aminomuconate 6-semialdehyde(1-) + CO2  (cytosol)
   Genes: WP_001265689.1
   Rhea 16560; KEGG R04323; MetaNetX MNXR102410

Genes: SA01_RS21570, WP_001005548.1, SA01_RS12695, WP_000438781.1, WP_001248128.1, SA01_RS24575, WP_000665980.1, SA01_RS08015, SA01_RS17205, SA01_RS17210, SA01_RS16855, WP_000799940.1, WP_001289141.1, SA01_RS10330, SA01_RS21540, WP_000019105.1, SA01_RS19375, SA01_RS17200, WP_001265689.1, SA01_RS17190, SA01_RS17195, SA01_RS16835